# Lipid metabolism > glycerolipid biosynthesis > phosphatidate > endoplasmic reticulum phosphatidate biosynthesis > glycerol-3-phosphate acyltransferase (GPAT9)

Organism: Allium sativum
Source: MapMan bin assignment (PLAZA 5.0)

Genes assigned to this bin (4):
Asa2G06363, Asa2G06379, Asa6G02361, Asa6G02366

Identifier: 5.2.1.2.3
Parent bin: Lipid metabolism > glycerolipid biosynthesis > phosphatidate > endoplasmic reticulum phosphatidate biosynthesis
